Terpenoid backbone biosynthesis - Stenotrophomonas forensis
KEGG pathway sfoe00900
Organism: Stenotrophomonas forensis (Prokaryotes > Bacteria > other Gammaproteobacteria > Stenotrophomonas)
Projected from a reference pathway through KEGG orthologs, so not all of it need apply to this organism.
Only part of this genome's gene assignments is listed here.
Class: Metabolism > Metabolism of terpenoids and polyketides

[C5 isoprenoid biosynthesis, non-mevalonate pathway (module M00096, partly present)]
Step 1: D-Glyceraldehyde 3-phosphate + Pyruvate <=> 1-Deoxy-D-xylulose 5-phosphate. Pyruvate + D-Glyceraldehyde 3-phosphate <=> 1-Deoxy-D-xylulose 5-phosphate + CO2 (R05636, EC 2.2.1.7). Catalysed by 1-deoxy-D-xylulose-5-phosphate synthase: dxs (K5L94_15535).
Step 2: 1-Deoxy-D-xylulose 5-phosphate => 2-C-Methyl-D-erythritol 4-phosphate. Reaction R05688.
Step 3: 2-C-Methyl-D-erythritol 4-phosphate => 4-(Cytidine 5'-diphospho)-2-C-methyl-D-erythritol. 2-C-Methyl-D-erythritol 4-phosphate + CTP <=> 4-(Cytidine 5'-diphospho)-2-C-methyl-D-erythritol + Diphosphate (R05633, EC 2.7.7.60). Catalysed by 2-C-methyl-D-erythritol 4-phosphate cytidylyltransferase: ispD (K5L94_08880).
Step 4: 4-(Cytidine 5'-diphospho)-2-C-methyl-D-erythritol => 2-Phospho-4-(cytidine 5'-diphospho)-2-C-methyl-D-erythritol. 4-(Cytidine 5'-diphospho)-2-C-methyl-D-erythritol + ATP <=> 2-Phospho-4-(cytidine 5'-diphospho)-2-C-methyl-D-erythritol + ADP (R05634, EC 2.7.1.148). Catalysed by 4-diphosphocytidyl-2-C-methyl-D-erythritol kinase: ispE (K5L94_03785).
Step 5: 2-Phospho-4-(cytidine 5'-diphospho)-2-C-methyl-D-erythritol => 2-C-Methyl-D-erythritol 2,4-cyclodiphosphate. 2-Phospho-4-(cytidine 5'-diphospho)-2-C-methyl-D-erythritol <=> 2-C-Methyl-D-erythritol 2,4-cyclodiphosphate + CMP (R05637, EC 4.6.1.12). Catalysed by 2-C-methyl-D-erythritol 2,4-cyclodiphosphate synthase: ispF (K5L94_08885).
Step 6: 2-C-Methyl-D-erythritol 2,4-cyclodiphosphate => 1-Hydroxy-2-methyl-2-butenyl 4-diphosphate. 2-C-Methyl-D-erythritol 2,4-cyclodiphosphate + 2 Reduced ferredoxin <=> 1-Hydroxy-2-methyl-2-butenyl 4-diphosphate + H2O + 2 Oxidized ferredoxin (R08689, EC 1.17.7.1). Catalysed by (E)-4-hydroxy-3-methylbut-2-enyl-diphosphate synthase: ispG (K5L94_09245). Alternatively: 1-Hydroxy-2-methyl-2-butenyl 4-diphosphate + H2O + Oxidized flavodoxin <=> 2-C-Methyl-D-erythritol 2,4-cyclodiphosphate + Reduced flavodoxin (R10859, EC 1.17.7.3). Catalysed by (E)-4-hydroxy-3-methylbut-2-enyl-diphosphate synthase: ispG.
Step 7: 1-Hydroxy-2-methyl-2-butenyl 4-diphosphate => Isopentenyl diphosphate. 1-Hydroxy-2-methyl-2-butenyl 4-diphosphate + 2 Reduced ferredoxin + 2 H+ <=> Isopentenyl diphosphate + 2 Oxidized ferredoxin + H2O (R05884, EC 1.17.7.4). Catalysed by 4-hydroxy-3-methylbut-2-en-1-yl diphosphate reductase: ispH (K5L94_05885).
Step 8: Isopentenyl diphosphate <=> Dimethylallyl diphosphate. Reaction R01123.

[Further reactions]
  1-Hydroxy-2-methyl-2-butenyl 4-diphosphate => Dimethylallyl diphosphate. Dimethylallyl diphosphate + 2 Oxidized ferredoxin + H2O <=> 1-Hydroxy-2-methyl-2-butenyl 4-diphosphate + 2 Reduced ferredoxin + 2 H+ (R08210, EC 1.17.7.4). Catalysed by 4-hydroxy-3-methylbut-2-en-1-yl diphosphate reductase: ispH.
  trans,trans-Farnesyl diphosphate => di-trans,poly-cis-Undecaprenyl diphosphate. trans,trans-Farnesyl diphosphate + 8 Isopentenyl diphosphate <=> di-trans,poly-cis-Undecaprenyl diphosphate + 8 Diphosphate (R06447, EC 2.5.1.31). Catalysed by undecaprenyl diphosphate synthase: uppS (K5L94_07035).
  trans,trans-Farnesyl diphosphate => all-trans-Octaprenyl diphosphate. trans,trans-Farnesyl diphosphate + 5 Isopentenyl diphosphate <=> all-trans-Octaprenyl diphosphate + 5 Diphosphate (R09248, EC 2.5.1.90). Catalysed by octaprenyl-diphosphate synthase: K5L94_05375.
